Organism: Caenimonas sedimenti. Proteins placed by automatic annotation (unreviewed entries).

Sub-pathway: pyridoxine 5'-phosphate from D-erythrose 4-phosphate
Step 3 of 5: phosphoserine transaminase (EC 2.6.1.52). Genes: serC (FN976_18950, A0A562ZLC7)
  O-phospho-L-serine + 2-oxoglutarate = 3-phosphooxypyruvate + L-glutamate [RHEA:14329]
  4-(phosphooxy)-L-threonine + 2-oxoglutarate = (R)-3-hydroxy-2-oxo-4-phosphooxybutanoate + L-glutamate [RHEA:16573]
Step 4 of 5: 4-hydroxythreonine-4-phosphate dehydrogenase (EC 1.1.1.262). Genes: pdxA (FN976_24920, A0A562ZHL6)
  4-(phosphooxy)-L-threonine + NAD(+) = 3-amino-2-oxopropyl phosphate + CO2 + NADH [RHEA:32275]
Step 5 of 5: pyridoxine 5'-phosphate synthase (EC 2.6.99.2). Genes: pdxJ (FN976_21350, A0A562ZK24)
  3-amino-2-oxopropyl phosphate + 1-deoxy-D-xylulose 5-phosphate = pyridoxine 5'-phosphate + phosphate + 2 H2O + H(+) [RHEA:15265]

Pathway: pyridoxine 5'-phosphate biosynthesis (cofactor biosynthesis) in Caenimonas sedimenti.
